EMBL GEMs Terribacillus aidingensis MP602: Folate Metabolism
Organism: Terribacillus aidingensis MP602
8 reactions and 9 genes.
The model file names no subsystems; reactions are grouped by the subsystem or pathway that their identifiers have in BiGG, VMH, KEGG or MetaCyc, so a group may be only a fragment of its pathway.

1. Alkaline phosphatase  Dihydroneopterin, EC 3.1.3.1
   2-Amino-4-hydroxy-6-(erythro-1,2,3-trihydroxypropyl)dihydropteridine triphosphate + 3 H2O -> Dihydroneopterin + 2 H+ + 3 Phosphate  (cytosol)
   Genes: WP_038563287.1

2. Dihydrofolate reductase
   7,8-Dihydrofolate + Nicotinamide adenine dinucleotide phosphate <-> Nicotinamide adenine dinucleotide phosphate - reduced + Folate  (cytosol)
   Genes: WP_038560813.1

3. Glycolaldehyde dehydrogenase, EC 1.2.1.21
   Glycolaldehyde + H2O + Nicotinamide adenine dinucleotide -> Glycolate + 2 H+ + Nicotinamide adenine dinucleotide - reduced  (cytosol)
   Genes: WP_038558625.1 or WP_038558967.1 or WP_038563577.1

4. 2-amino-4-hydroxy-6-hydroxymethyldihydropteridine diphosphokinase
   ATP + 2 Amino 4 hydroxy 6 hydroxymethyl 7 8 dihydropteridine -> AMP + H+ + 2 Amino 4 hydroxy 6 hydroxymethyl 7 8 dihydropteridine diphosphate  (cytosol)
   Genes: WP_038562363.1

5. Dihydropteroate synthase, EC 2.5.1.15
   4-Aminobenzoate + 2 Amino 4 hydroxy 6 hydroxymethyl 7 8 dihydropteridine diphosphate -> Dihydropteroate + Diphosphate  (cytosol)
   Genes: WP_038562369.1

6. Methylenetetrahydrofolate dehydrogenase (NADP), EC 1.5.1.5
   5,10-Methylenetetrahydrofolate + Nicotinamide adenine dinucleotide phosphate <-> 5,10-Methenyltetrahydrofolate + Nicotinamide adenine dinucleotide phosphate - reduced  (cytosol)
   Genes: WP_038561189.1

7. Methenyltetrahydrofolate cyclohydrolase, EC 3.5.4.9
   H2O + 5,10-Methenyltetrahydrofolate <-> 10-Formyltetrahydrofolate + H+  (cytosol)
   Genes: WP_038561189.1

8. Formyltetrahydrofolate deformylase, EC 3.5.1.10
   10-Formyltetrahydrofolate + H2O -> Formate + H+ + 5,6,7,8-Tetrahydrofolate  (cytosol)
   Genes: WP_038563774.1

Genes: WP_038563287.1, WP_038560813.1, WP_038562369.1, WP_038563774.1, WP_038558625.1, WP_038558967.1, WP_038563577.1, WP_038562363.1, WP_038561189.1